MapMan bin: Photosynthesis > photophosphorylation > linear electron flow > ferredoxin electron carrier activities > non-NADP-reduction-targeted ferredoxin (FdC)
Species: Zostera marina
Database: MapMan bin assignment (PLAZA 5.0)
Identifier: 1.1.5.1.2
Parent bin: Photosynthesis > photophosphorylation > linear electron flow > ferredoxin electron carrier activities

Genes assigned to this bin (2):
- Zosma02g00080
- Zosma02g25250
